# RNA biosynthesis > RNA polymerase II-dependent transcription > transcription elongation > ELONGATOR transcription elongation complex > component ELP3

Organism: Anthoceros agrestis
Source: MapMan bin assignment (PLAZA 5.0)

Genes assigned to this bin (1):
- AagrBONN_evm.TU.Sc2ySwM_344.3483

Identifier: 15.3.5.2.3
Parent bin: RNA biosynthesis > RNA polymerase II-dependent transcription > transcription elongation > ELONGATOR transcription elongation complex
